Organism: Triticum aestivum
Source: MapMan bin assignment (PLAZA 5.0)

Genes assigned to this bin (3):
- LOC123045923 (eukaryotic translation initiation factor-like)
- LOC123189667 (eukaryotic translation initiation factor-like)
- LOC543222 (eukaryotic translation initiation factor-like)

MapMan bin: Protein biosynthesis > translation initiation > mRNA loading > eIF-iso4F unwinding complex > component eIF-iso4G
Identifier: 17.4.2.4.2
Parent bin: Protein biosynthesis > translation initiation > mRNA loading > eIF-iso4F unwinding complex
